Methylglyoxal Metabolism in Shewanella mangrovi YQH10
Subsystem of EMBL GEMs Shewanella mangrovi YQH10, a genome-scale metabolic model of Shewanella mangrovi YQH10. It holds 7 reactions and 6 genes.
The model file names no subsystems; reactions are grouped by the subsystem or pathway that their identifiers have in BiGG, VMH, KEGG or MetaCyc, so a group may be only a fragment of its pathway.

1. Methylglyoxal synthase, EC 4.2.3.3
   Dihydroxyacetone phosphate -> Methylglyoxal + Phosphate  (cytosol)
   Genes: WP_037439809.1 (can also be spontaneous)

2. Aldose reductase (methylglyoxal), EC 1.1.1.-
   H+ + Methylglyoxal + Nicotinamide adenine dinucleotide phosphate - reduced -> Acetol + Nicotinamide adenine dinucleotide phosphate  (cytosol)
   Genes: WP_037442551.1

3. D-Lactaldehyde:NAD+ 1-oxidoreductase, EC 1.1.1.79
   H+ + Methylglyoxal + Nicotinamide adenine dinucleotide - reduced -> D-Lactaldehyde + Nicotinamide adenine dinucleotide  (cytosol)
   Genes: WP_037441552.1

4. Lacaldehyde reductase (R-propane-1,2-diol forming), EC 1.1.1.77
   H+ + D-Lactaldehyde + Nicotinamide adenine dinucleotide - reduced <-> (R)-Propane-1,2-diol + Nicotinamide adenine dinucleotide  (cytosol)

5. L-Lactaldehyde:NADP+ 1-oxidoreductase, EC 1.2.1.49
   H+ + Methylglyoxal + Nicotinamide adenine dinucleotide phosphate - reduced -> L-Lactaldehyde + Nicotinamide adenine dinucleotide phosphate  (cytosol)

6. Lactoylglutathione lyase, EC 4.4.1.5
   Reduced glutathione + Methylglyoxal -> (R)-S-Lactoylglutathione  (cytosol)
   Genes: WP_037444793.1

7. Hydroxyacylglutathione hydrolase, EC 3.1.2.6
   H2O + (R)-S-Lactoylglutathione -> Reduced glutathione + H+ + D-Lactate  (cytosol)
   Genes: WP_037440108.1 or WP_052074697.1

Genes: WP_037442551.1, WP_037440108.1, WP_052074697.1, WP_037441552.1, WP_037444793.1, WP_037439809.1